CTP biosynthesis via de novo pathway in Sinocyclocheilus anshuiensis

Class: Pyrimidine metabolism. Proteins placed by automatic annotation (unreviewed entries).

Sub-pathway: CTP from UDP
Step 2 of 2: CTP synthase (glutamine hydrolyzing) (EC 6.3.4.2). Genes: ENSSANG00000004278.1 (A0A671KNX0), ctps1a (A0A671NGW1), ctps1b (A0A671S3S2), ENSSANG00000050416.1 (A0A671T0T6)
  UTP + L-glutamine + ATP + H2O = CTP + L-glutamate + ADP + phosphate + 2 H(+) [RHEA:26426]
